Organism: Malus domestica
Source: MapMan bin assignment (PLAZA 5.0)

Genes assigned to this bin (10):
MD06G1128500, MD06G1093000, MD15G1222800, MD03G1106300, MD14G1113700, MD02G1099900, MD13G1134500, MD16G1145100, MD14G1211700, MD11G1118400

MapMan bin: Redox homeostasis > controlled reactive oxygen generation > NADPH-oxidase (Rboh)
Identifier: 10.1.1
Parent bin: Redox homeostasis > controlled reactive oxygen generation
